Organism: Anditalea andensis. Proteins placed by automatic annotation (unreviewed entries).

Sub-pathway: S-adenosylmethioninamine from S-adenosyl-L-methionine
Step 1 of 1: adenosylmethionine decarboxylase (EC 4.1.1.50). Genes: speH (EL17_10170, A0A074L1V6)
  S-adenosyl-L-methionine + H(+) = S-adenosyl 3-(methylsulfanyl)propylamine + CO2 [RHEA:15981]

Pathway: S-adenosylmethioninamine biosynthesis (amine and polyamine biosynthesis) in Anditalea andensis.
